# Carbohydrate metabolism > starch metabolism > degradation > hydrolysis and phosphorolysis

Organism: Solanum tuberosum
Source: MapMan bin assignment (PLAZA 5.0)

Carbohydrate metabolism > starch metabolism > degradation > hydrolysis and phosphorolysis > amylase activities (8):
LOC102584887, PGSC0003DMG400001855, LOC102582328, LOC102590483, LOC102594291, LOC102584563, LOC102598863, AMYA1

Carbohydrate metabolism > starch metabolism > degradation > hydrolysis and phosphorolysis > plastidial glucanotransferase (DPE1) (1):
- LOC102595076 (4-alpha-glucanotransferase, chloroplastic/amyloplastic-like)

Carbohydrate metabolism > starch metabolism > degradation > hydrolysis and phosphorolysis > plastidial alpha-glucan phosphorylase (1):
STP-1

Identifier: 3.2.3.3
Parent bin: Carbohydrate metabolism > starch metabolism > degradation
Child terms with annotated genes: Carbohydrate metabolism > starch metabolism > degradation > hydrolysis and phosphorolysis > amylase activities (8); Carbohydrate metabolism > starch metabolism > degradation > hydrolysis and phosphorolysis > plastidial glucanotransferase (DPE1) (1); Carbohydrate metabolism > starch metabolism > degradation > hydrolysis and phosphorolysis > plastidial alpha-glucan phosphorylase (1)
